Organism: Alteribacillus iranensis. Proteins placed by automatic annotation (unreviewed entries).

Sub-pathway: dUMP from dCTP
Step 1 of 1: dCTP deaminase (dUMP-forming) (EC 3.5.4.30). Genes: dcd (SAMN05192532_103205, A0A1I2CUG0)
  dCTP + 2 H2O = dUMP + NH4(+) + diphosphate [RHEA:19205]

Pathway: dUMP biosynthesis (pyrimidine metabolism) in Alteribacillus iranensis.
